Clusters of the STRING functional association network
Organism: Leptospira santarosai serovar Shermani str. LT 821
Each line gives the genes, then the name.

LSS_RS05015, LSS_RS05010, nrfD, LSS_RS05000, LSS_RS04995 -> Mixed, incl. 4Fe-4S dicluster domain, and Anaerobic respiration
ccoN, ccoO, LSS_RS09855, LSS_RS09860, ccoG, LSS_RS09875, ccoS, LSS_RS09885, LSS_RS09890, LSS_RS09870 -> Mixed, incl. Heme, and E1-E2 ATPase
ccoN, ccoO, LSS_RS09860, ccoG, LSS_RS09870 -> Plasma membrane respirasome, and Cytochrome c-like domain
LSS_RS18245, cobD, cobQ, cobU, LSS_RS18225, cbiA, cobO, cobM, cobJ, LSS_RS18200, cobI, LSS_RS18190, cbiC, cbiD, LSS_RS18175, LSS_07204, LSS_07209, LSS_08129, LSS_08134, LSS_RS01465, LSS_RS01460, LSS_RS01455, cobT, cobS, cobC, hemH, hemG, LSS_RS17265, hemN, LSS_RS17255, LSS_RS17250, LSS_RS17245, hemL, hemB, LSS_RS17230, LSS_RS17225, LSS_RS06895, LSS_RS17220, LSS_RS18170 -> Porphyrin and chlorophyll metabolism, and Protein of unknown function DUF6580
LSS_RS18245, cobD, cobQ, cobU, LSS_RS18225, cbiA, cobO, cobM, cobJ, LSS_RS18200, cobI, LSS_RS18190, cbiC, cbiD, LSS_RS18175, LSS_07204, LSS_07209, LSS_08129, LSS_08134, LSS_RS01465, LSS_RS01460, LSS_RS01455, cobT, cobS, cobC, LSS_RS06895, LSS_RS18170 -> Cobalamin metabolic process, and Phosphoglycerate mutase family
cobD, cobQ, cobU, LSS_RS18225, cbiA, cobO, cobM, cobJ, LSS_RS18200, cobI, LSS_RS18190, cbiC, cbiD, LSS_RS06895, LSS_RS18170 -> Cobalamin metabolic process
cobM, cobJ, LSS_RS18200, cobI, LSS_RS18190, cbiD -> Tetrapyrrole methylase, and Cobalamin biosynthesis
cobD, cobQ, cobU, cobO, LSS_RS06895 -> Threonine-phosphate decarboxylase activity, and cob(I)yrinic acid a,c-diamide adenosyltransferase activity
LSS_RS01460, LSS_RS01455, cobT, cobS, cobC -> Cobalamin biosynthesis, and Protein of unknown function DUF6580
hemH, hemG, hemN, LSS_RS17255, LSS_RS17250, LSS_RS17245, hemL, hemB, LSS_RS17230, LSS_RS17225 -> Porphyrin biosynthesis, and Protoporphyrinogen IX metabolic process
hemN, hemL, hemB, LSS_RS17230, LSS_RS17225 -> Protoporphyrinogen IX metabolic process
LSS_RS14840, LSS_RS01155, LSS_RS21210, LSS_RS01165, LSS_RS01170, LSS_RS01175, pepN, ahcY, serC, LSS_RS01375, LSS_RS01370, cobA, LSS_RS01360, cysD, LSS_RS01350, LSS_08259, LSS_RS07470, serA, LSS_RS06745, LSS_RS11850, cysT, cysW, cysA, cysE, cysK, LSS_RS00510, LSS_RS10680, LSS_RS10565, pepA, LSS_20835, LSS_RS10435 -> Mixed, incl. Sulfur metabolism, and D-isomer specific 2-hydroxyacid dehydrogenase, catalytic domain
LSS_RS14840, pepN, ahcY, serC, LSS_RS01375, LSS_RS01370, cobA, LSS_RS01360, cysD, LSS_RS01350, LSS_08259, LSS_RS07470, serA, LSS_RS06745, LSS_RS11850, cysT, cysW, cysA, cysE, cysK, LSS_RS00510, LSS_RS10680, LSS_RS10565, pepA -> Sulfur metabolism, and D-isomer specific 2-hydroxyacid dehydrogenase, catalytic domain
LSS_RS14840, pepN, ahcY, serC, LSS_RS07470, serA, cysE, cysK, LSS_RS00510, LSS_RS10680, LSS_RS10565, pepA -> Mixed, incl. L-serine metabolic process, and D-isomer specific 2-hydroxyacid dehydrogenase, catalytic domain
ahcY, LSS_RS07470, cysE, cysK, LSS_RS00510, LSS_RS10680 -> Cysteine biosynthetic process from serine, and Transsulfuration
LSS_RS01375, LSS_RS01370, cobA, LSS_RS01360, cysD, LSS_RS01350, LSS_RS06745, LSS_RS11850, cysT, cysW, cysA -> Sulfur metabolism
LSS_RS01360, cysD, LSS_RS11850, cysT, cysW, cysA -> Sulfate transport, and Sulfate assimilation
LSS_RS01155, LSS_RS21210, LSS_RS01165, LSS_RS01170, LSS_RS01175, LSS_20835 -> Mixed, incl. TQO small subunit DoxD, and ABC transporter Uup, C-terminal
LSS_RS07650, LSS_RS07655, LSS_RS07660, LSS_RS07670, bioD, bioA, bioB, LSS_RS21315, LSS_RS07695, serB -> Mixed, incl. Biotin metabolic process, and GDSL-like Lipase/Acylhydrolase family
LSS_RS07660, LSS_RS07670, bioD, bioA, bioB -> Biotin metabolic process
ccrA, LSS_RS15365, LSS_RS05785, LSS_RS05520, LSS_RS05060, LSS_RS10830, LSS_RS10835, LSS_RS11075, LSS_RS02640, LSS_RS02715, LSS_RS02750, LSS_RS03115, LSS_RS03120, LSS_RS03125, LSS_RS00655, LSS_RS00660, LSS_RS00910, LSS_RS01195, LSS_RS01215, LSS_RS13745, LSS_RS13740, LSS_RS13730, LSS_RS13615, LSS_RS13595, LSS_RS13380, LSS_RS16125, LSS_RS16085, LSS_RS15920, LSS_RS06780, def, LSS_RS06800, LSS_RS06805, LSS_RS06810, LSS_RS06815, LSS_RS06820, LSS_RS15555, LSS_RS15575, rktP, tatC, tatA, LSS_RS07950, LSS_RS07960, LSS_RS07965, LSS_RS07970, LSS_RS08625, LSS_RS08850, LSS_RS09205, LSS_RS09180, LSS_RS11780, LSS_RS00330, LSS_RS00335, LSS_RS00340, LSS_RS03575, LSS_15726, LSS_RS14190, LSS_RS14235, LSS_RS00480, LSS_RS05825, LSS_RS06610 -> Mixed, incl. Fatty acid metabolic process, and Acyl-CoA dehydrogenase, middle domain
ccrA, LSS_RS15365, LSS_RS05785, LSS_RS05520, LSS_RS05060, LSS_RS10830, LSS_RS10835, LSS_RS11075, LSS_RS02715, LSS_RS02750, LSS_RS00655, LSS_RS00660, LSS_RS00910, LSS_RS01195, LSS_RS01215, LSS_RS13745, LSS_RS13740, LSS_RS13730, LSS_RS13615, LSS_RS13595, LSS_RS13380, LSS_RS16125, LSS_RS16085, LSS_RS15920, LSS_RS06780, def, LSS_RS06800, LSS_RS06805, LSS_RS06810, LSS_RS06815, LSS_RS06820, LSS_RS15555, LSS_RS15575, rktP, tatC, tatA, LSS_RS07950, LSS_RS07960, LSS_RS07965, LSS_RS07970, LSS_RS08625, LSS_RS08850, LSS_RS09205, LSS_RS09180, LSS_RS11780, LSS_RS00330, LSS_RS00335, LSS_RS00340, LSS_RS14190, LSS_RS14235, LSS_RS00480, LSS_RS05825, LSS_RS06610 -> Mixed, incl. Valine, leucine and isoleucine degradation, and Fatty acid metabolic process
ccrA, LSS_RS15365, LSS_RS05785, LSS_RS05520, LSS_RS05060, LSS_RS10830, LSS_RS10835, LSS_RS11075, LSS_RS02715, LSS_RS02750, LSS_RS00655, LSS_RS00660, LSS_RS00910, LSS_RS01195, LSS_RS01215, LSS_RS13745, LSS_RS13740, LSS_RS13730, LSS_RS13615, LSS_RS13595, LSS_RS13380, LSS_RS16125, LSS_RS16085, LSS_RS15920, LSS_RS15555, LSS_RS15575, rktP, tatC, tatA, LSS_RS07950, LSS_RS07960, LSS_RS07965, LSS_RS07970, LSS_RS08625, LSS_RS08850, LSS_RS09205, LSS_RS09180, LSS_RS11780, LSS_RS00330, LSS_RS00335, LSS_RS00340, LSS_RS14190, LSS_RS14235, LSS_RS00480, LSS_RS05825, LSS_RS06610 -> Valine, leucine and isoleucine degradation, and Fatty acid metabolic process
ccrA, LSS_RS15365, LSS_RS05785, LSS_RS05520, LSS_RS05060, LSS_RS10830, LSS_RS10835, LSS_RS11075, LSS_RS02715, LSS_RS02750, LSS_RS00655, LSS_RS00660, LSS_RS00910, LSS_RS01195, LSS_RS01215, LSS_RS13745, LSS_RS13740, LSS_RS13730, LSS_RS13615, LSS_RS13595, LSS_RS13380, LSS_RS16125, LSS_RS16085, LSS_RS15920, LSS_RS15555, LSS_RS15575, LSS_RS08625, LSS_RS08850, LSS_RS09205, LSS_RS09180, LSS_RS11780, LSS_RS00330, LSS_RS00335, LSS_RS00340, LSS_RS14190, LSS_RS14235, LSS_RS00480, LSS_RS05825, LSS_RS06610 -> Valine, leucine and isoleucine degradation, and Fatty acid metabolic process
ccrA, LSS_RS15365, LSS_RS05785, LSS_RS05520, LSS_RS05060, LSS_RS10830, LSS_RS10835, LSS_RS11075, LSS_RS02715, LSS_RS02750, LSS_RS00655, LSS_RS00660, LSS_RS00910, LSS_RS01195, LSS_RS01215, LSS_RS13745, LSS_RS13740, LSS_RS13730, LSS_RS13615, LSS_RS13595, LSS_RS13380, LSS_RS16125, LSS_RS16085, LSS_RS15920, LSS_RS15555, LSS_RS15575, LSS_RS08850, LSS_RS11780, LSS_RS00330, LSS_RS00335, LSS_RS00340, LSS_RS14190, LSS_RS14235, LSS_RS06610 -> Valine, leucine and isoleucine degradation, and Enoyl-CoA hydratase/isomerase
LSS_RS15365, LSS_RS05785, LSS_RS05520, LSS_RS05060, LSS_RS10830, LSS_RS10835, LSS_RS02715, LSS_RS02750, LSS_RS00655, LSS_RS00660, LSS_RS00910, LSS_RS01195, LSS_RS01215, LSS_RS13745, LSS_RS13740, LSS_RS13730, LSS_RS13615, LSS_RS13595, LSS_RS16125, LSS_RS16085, LSS_RS15920, LSS_RS15555, LSS_RS15575, LSS_RS08850, LSS_RS11780, LSS_RS14190, LSS_RS14235, LSS_RS06610 -> Valine, leucine and isoleucine degradation, and Enoyl-CoA hydratase/isomerase
LSS_RS15365, LSS_RS05785, LSS_RS05520, LSS_RS05060, LSS_RS10830, LSS_RS10835, LSS_RS02715, LSS_RS02750, LSS_RS00655, LSS_RS00660, LSS_RS00910, LSS_RS01195, LSS_RS01215, LSS_RS13615, LSS_RS13595, LSS_RS15920, LSS_RS15555, LSS_RS15575, LSS_RS08850, LSS_RS11780, LSS_RS14235, LSS_RS06610 -> Valine, leucine and isoleucine degradation, and Enoyl-CoA hydratase/isomerase
LSS_RS05520, LSS_RS05060, LSS_RS00655, LSS_RS00660, LSS_RS00910, LSS_RS01195, LSS_RS01215, LSS_RS13595, LSS_RS15555, LSS_RS15575, LSS_RS08850, LSS_RS11780, LSS_RS14235 -> Thiolase-like, and Butanoate metabolism
LSS_RS05520, LSS_RS00655, LSS_RS00660, LSS_RS00910, LSS_RS13595, LSS_RS15575, LSS_RS14235 -> Thiolase-like, and NAD+ binding
LSS_RS05785, LSS_RS02715, LSS_RS02750, LSS_RS15920, LSS_RS06610 -> Caprolactam degradation, and Acyl-CoA dehydrogenase, C-terminal domain superfamily
LSS_RS13745, LSS_RS13740, LSS_RS13730, LSS_RS16125, LSS_RS16085, LSS_RS14190 -> Electron transfer flavoprotein domain, and Acyl-CoA dehydrogenase, middle domain
LSS_RS08625, LSS_RS09205, LSS_RS09180, LSS_RS00480, LSS_RS05825 -> Long-chain fatty acid metabolic process, and Glycosyltransferase subfamily 4-like, N-terminal domain
rktP, tatC, tatA, LSS_RS07950, LSS_RS07960, LSS_RS07965, LSS_RS07970 -> Mixed, incl. TAT protein transport complex, and Acyl-CoA dehydrogenase, conserved site
LSS_RS06800, LSS_RS06805, LSS_RS06810, LSS_RS06815, LSS_RS06820 -> Mixed, incl. Biotin-binding site, and Acetyl-CoA carboxylase
LSS_RS02640, LSS_RS03115, LSS_RS03120, LSS_RS03125, LSS_RS03575, LSS_15726 -> Mixed, incl. Alcohol dehydrogenase-like, C-terminal, and MaoC like domain
LSS_RS14445, acsA, LSS_RS07250, LSS_RS02260, LSS_RS12755, lspA, LSS_RS12765, LSS_RS12770, LSS_RS12775, LSS_RS12780, LSS_RS12750 -> Mixed, incl. Aminobenzoate degradation, and CoA-ligase activity
LSS_RS12755, lspA, LSS_RS12765, LSS_RS12770, LSS_RS12750 -> Mixed, incl. AI-2E family transporter, and Aspartic-type peptidase activity
LSS_RS14445, acsA, LSS_RS07250, LSS_RS02260, LSS_RS12780 -> Aminobenzoate degradation, and CoA-ligase activity
LSS_RS04985, LSS_RS04980, LSS_02182, LSS_21305, LSS_21310 -> Mixed, incl. Papain-like cysteine peptidase superfamily, and N-terminal half of MaoC dehydratase
icmF, LSS_RS17960, LSS_RS17950, LSS_RS17945, LSS_RS17940, LSS_RS17935, scpA, meaB, LSS_RS17920, LSS_RS17915, LSS_RS17910, LSS_RS17905, LSS_RS17900, LSS_RS17895, LSS_RS17890, LSS_RS17885, LSS_RS17880, LSS_RS17875, LSS_RS17530, LSS_RS17525 -> Mixed, incl. Methylmalonyl-CoA mutase, and Response to pH
